A KEGG organism pathway
Organism: Cronobacter malonaticus LMG 23826 (Prokaryotes > Bacteria > Enterobacteria > Cronobacter)
Genes are placed on KEGG's reference pathway by orthology. The organism may not use every step.

Reactions:
  3-[(3aS,4S,5R,7aS)-5-Hydroxy-7a-methyl-1-oxooctahydro-1H-inden-4-yl]-3-oxopropanoyl-CoA => Acetyl-CoA + (3aS,4S,5R,7aS)-5-Hydroxy-7a-methyl-1-oxooctahydro-1H-indene-4-carboxyl-CoA. 3-[(3aS,4S,5R,7aS)-5-Hydroxy-7a-methyl-1-oxooctahydro-1H-inden-4-yl]-3-oxopropanoyl-CoA + CoA <=> (3aS,4S,5R,7aS)-5-Hydroxy-7a-methyl-1-oxooctahydro-1H-indene-4-carboxyl-CoA + Acetyl-CoA (R13479, EC 2.3.1.16). Catalysed by acetyl-CoA acyltransferase: fadI (AFK66_005815), fadA (AFK66_018560).
  9-Carboxy-6-methyl-3,7-dioxononanoyl-CoA => Acetyl-CoA + 7-Carboxy-4-methyl-5-oxoheptanoyl-CoA. 9-Carboxy-6-methyl-3,7-dioxononanoyl-CoA + CoA <=> 7-Carboxy-4-methyl-5-oxoheptanoyl-CoA + Acetyl-CoA (R13483, EC 2.3.1.16). Catalysed by acetyl-CoA acyltransferase: fadI, fadA.
  3,24-Dioxocholest-4-en-26-oyl-CoA => Propanoyl-CoA + 3-Oxochol-4-en-24-oyl-CoA. 3,24-Dioxocholest-4-en-26-oyl-CoA + CoA <=> 3-Oxochol-4-en-24-oyl-CoA + Propanoyl-CoA (R13467, EC 2.3.1.16). Catalysed by acetyl-CoA acyltransferase: fadI, fadA.
  3,22-Dioxochol-4-en-24-oyl-CoA => Acetyl-CoA + 3-Oxopregnene-20-carboxyl-CoA. 3,22-Dioxochol-4-en-24-oyl-CoA + CoA <=> 3-Oxopregnene-20-carboxyl-CoA + Acetyl-CoA (R13471, EC 2.3.1.16). Catalysed by acetyl-CoA acyltransferase: fadI, fadA.

The pathway described above: Steroid degradation - Cronobacter malonaticus LMG 23826
KEGG pathway cmj00984
Class: Metabolism > Xenobiotics biodegradation and metabolism
